L-methionine biosynthesis via de novo pathway in Synechococcus elongatus PCC 6301

Class: Amino-acid biosynthesis. Proteins placed by automatic annotation (unreviewed entries).

Sub-pathway: L-homoserine from L-aspartate
Step 1 of 3: aspartate kinase (EC 2.7.2.4). Genes: lysC (syc0544_d, A0A0H3K0I5)
  L-aspartate + ATP = 4-phospho-L-aspartate + ADP [RHEA:23776]
Step 2 of 3: aspartate-semialdehyde dehydrogenase (EC 1.2.1.11). Genes: asd (syc2246_d, A0A0H3KCB7)
  L-aspartate 4-semialdehyde + phosphate + NADP(+) = 4-phospho-L-aspartate + NADPH + H(+) [RHEA:24284]
Step 3 of 3: homoserine dehydrogenase (EC 1.1.1.3). Genes: thrA (syc2003_c, A0A0H3K4L0)
  L-homoserine + NADP(+) = L-aspartate 4-semialdehyde + NADPH + H(+) [RHEA:15761]

Sub-pathway: L-methionine from L-homocysteine (MetH route)
Step 1 of 1: methionine synthase (EC 2.1.1.13). Genes: metH (syc0184_c, A0A0H3K5E3)
  (6S)-5-methyl-5,6,7,8-tetrahydrofolate + L-homocysteine = (6S)-5,6,7,8-tetrahydrofolate + L-methionine [RHEA:11172]
